EMBL GEMs Campylobacter volucris LMG 24379: Folate Metabolism
Organism: Campylobacter volucris LMG 24379
8 reactions and 4 genes.
The model file names no subsystems; reactions are grouped by the subsystem or pathway that their identifiers have in BiGG, VMH, KEGG or MetaCyc, so a group may be only a fragment of its pathway.

1. Glycolaldehyde dehydrogenase, EC 1.2.1.21
   Glycolaldehyde + H2O + NAD+ → Glycolate + 2 H+ + NADH  (cytosol)

2. 2-amino-4-hydroxy-6-hydroxymethyldihydropteridine diphosphokinase
   ATP + 2 Amino 4 hydroxy 6 hydroxymethyl 7 8 dihydropteridine → AMP + H+ + 2 Amino 4 hydroxy 6 hydroxymethyl 7 8 dihydropteridine diphosphate  (cytosol)
   Genes: folK [WP_039665071_1]

3. Dihydropteroate synthase, EC 2.5.1.15
   4-Aminobenzoate + 2 Amino 4 hydroxy 6 hydroxymethyl 7 8 dihydropteridine diphosphate → Dihydropteroate + Diphosphate  (cytosol)
   Genes: folP [WP_039665439_1]

4. Methylenetetrahydrofolate dehydrogenase (NADP), EC 1.5.1.5
   5,10-Methylenetetrahydrofolate + NADP+ ⇌ 5,10-Methenyltetrahydrofolate + NADPH  (cytosol)
   Genes: folD [WP_039665314_1]

5. Methenyltetrahydrofolate cyclohydrolase, EC 3.5.4.9
   H2O + 5,10-Methenyltetrahydrofolate ⇌ 10-Formyltetrahydrofolate + H+  (cytosol)
   Genes: folD [WP_039665314_1]

6. Formyltetrahydrofolate deformylase, EC 3.5.1.10
   10-Formyltetrahydrofolate + H2O → Formate + H+ + 5,6,7,8-Tetrahydrofolate  (cytosol)
   Genes: purU [WP_039665717_1]

7. Formate-tetrahydrofolate ligase, EC 6.3.4.3
   ATP + Formate + 5,6,7,8-Tetrahydrofolate → 10-Formyltetrahydrofolate + ADP + Phosphate  (cytosol)
   Genes: folD [WP_039665314_1]

8. Methylenetetrahydrofolate dehydrogenase  NAD, EC 1.5.1.15
   5,10-Methylenetetrahydrofolate + NAD+ → 5,10-Methenyltetrahydrofolate + NADH  (cytosol)
   Genes: folD [WP_039665314_1]

Genes: folP, purU, folD, folK